Organism: Thiomonas delicata. Proteins placed by automatic annotation (unreviewed entries).

Other members. Genes: nasD (THIARS_60650, A0A238D3R7)

Pathway: nitrate reduction (assimilation) (nitrogen metabolism) in Thiomonas delicata.
